Regulon: Zpz_sc02755.1.g00070.1.am.mk targets (part 3 of 8)
Species: Zoysia pacifica
Database: PlantRegMap
Method: promoter motif matches that lie in conserved elements or pass the FunTFBS conservation filter

Targets with a motif in a conserved element, continued:
Zpz_sc02098.1.g00050.1.am.mkhc, Zpz_sc00316.1.g00360.1.am.mkhc, Zpz_sc01360.1.g00050.1.am.mkhc, Zpz_sc00166.1.g00020.1.sm.mk, Zpz_sc00365.1.g00160.1.sm.mkhc, Zpz_sc01455.1.g00160.1.sm.mk, Zpz_sc00196.1.g00460.1.am.mkhc, Zpz_sc01118.1.g00030.1.am.mk, Zpz_sc03899.1.g00030.1.am.mk, Zpz_sc01601.1.g00020.1.am.mk, Zpz_sc00595.1.g00090.1.sm.mkhc, Zpz_sc00445.1.g00050.1.sm.mkhc, Zpz_sc00014.1.g00700.1.sm.mkhc, Zpz_sc00311.1.g00210.1.sm.mk, Zpz_sc01306.1.g00080.1.sm.mkhc, Zpz_sc01732.1.g00070.1.am.mk, Zpz_sc00286.1.g00240.1.sm.mkhc, Zpz_sc00339.1.g00050.1.sm.mk, Zpz_sc00034.1.g00590.1.am.mk, Zpz_sc00783.1.g00190.1.am.mkhc, Zpz_sc00838.1.g00020.1.sm.mkhc, Zpz_sc00239.1.g00310.1.sm.mk, Zpz_sc03628.1.g00020.1.sm.mkhc, Zpz_sc00530.1.g00040.1.am.mk, Zpz_sc01008.1.g00050.1.am.mk,
Zpz_sc01124.1.g00120.1.sm.mkhc, Zpz_sc01113.1.g00060.1.am.mk, Zpz_sc00046.1.g00270.1.sm.mkhc, Zpz_sc01933.1.g00010.1.am.mk, Zpz_sc03196.1.g00050.1.sm.mkhc, Zpz_sc03794.1.g00010.1.sm.mkhc, Zpz_sc00002.1.g01780.1.sm.mk, Zpz_sc00134.1.g00740.1.am.mk, Zpz_sc01095.1.g00150.1.sm.mkhc, Zpz_sc00096.1.g00180.1.sm.mk, Zpz_sc00107.1.g00470.1.sm.mkhc, Zpz_sc01289.1.g00180.1.sm.mk, Zpz_sc02913.1.g00040.1.sm.mk, Zpz_sc03810.1.g00040.1.sm.mk, Zpz_sc00780.1.g00020.1.am.mk, Zpz_sc00017.1.g01500.1.sm.mkhc, Zpz_sc00168.1.g00030.1.sm.mkhc, Zpz_sc03897.1.g00090.1.sm.mkhc, Zpz_sc02131.1.g00100.1.sm.mk, Zpz_sc01557.1.g00040.1.sm.mkhc, Zpz_sc00001.1.g00880.1.sm.mk, Zpz_sc00416.1.g00210.1.sm.mk, Zpz_sc00050.1.g00660.1.sm.mk, Zpz_sc00521.1.g00410.1.sm.mkhc, Zpz_sc03191.1.g00050.1.sm.mkhc,
Zpz_sc01251.1.g00130.1.sm.mkhc, Zpz_sc01990.1.g00050.1.sm.mkhc, Zpz_sc03038.1.g00030.1.am.mk, Zpz_sc00608.1.g00020.1.sm.mkhc, Zpz_sc00528.1.g00040.1.sm.mkhc, Zpz_sc00517.1.g00240.1.am.mkhc, Zpz_sc01761.1.g00020.1.sm.mk, Zpz_sc03013.1.g00020.1.sm.mkhc, Zpz_sc04521.1.g00030.1.am.mk, Zpz_sc00117.1.g00560.1.sm.mkhc, Zpz_sc00435.1.g00400.1.sm.mkhc, Zpz_sc00181.1.g00340.1.am.mk, Zpz_sc01198.1.g00130.1.am.mk, Zpz_sc01026.1.g00100.1.sm.mkhc, Zpz_sc00266.1.g00220.1.am.mk, Zpz_sc00165.1.g00210.1.sm.mkhc, Zpz_sc00579.1.g00150.1.sm.mkhc, Zpz_sc01272.1.g00240.1.sm.mk, Zpz_sc01264.1.g00150.1.sm.mk, Zpz_sc00171.1.g00180.1.am.mk, Zpz_sc04089.1.g00010.1.am.mk, Zpz_sc01502.1.g00200.1.am.mk, Zpz_sc00079.1.g00160.1.sm.mkhc, Zpz_sc00544.1.g00140.1.am.mk, Zpz_sc00360.1.g00240.1.sm.mk,
Zpz_sc00461.1.g00160.1.sm.mkhc, Zpz_sc01963.1.g00160.1.sm.mkhc, Zpz_sc01098.1.g00070.1.sm.mk, Zpz_sc04737.1.g00040.1.sm.mk, Zpz_sc00072.1.g00530.1.sm.mkhc, Zpz_sc00084.1.g00610.1.es.mkhc, Zpz_sc01503.1.g00070.1.sm.mk, Zpz_sc00366.1.g00270.1.sm.mk, Zpz_sc00793.1.g00020.1.sm.mk, Zpz_sc00382.1.g00050.1.sm.mkhc, Zpz_sc00888.1.g00190.1.am.mk, Zpz_sc02236.1.g00100.1.am.mk, Zpz_sc01051.1.g00040.1.sm.mk, Zpz_sc00842.1.g00010.1.am.mkhc, Zpz_sc00257.1.g00350.1.sm.mkhc, Zpz_sc01094.1.g00010.1.am.mk, Zpz_sc01944.1.g00050.1.sm.mkhc, Zpz_sc00589.1.g00110.1.am.mkhc, Zpz_sc00419.1.g00050.1.sm.mkhc, Zpz_sc00446.1.g00110.1.sm.mkhc, Zpz_sc00435.1.g00220.1.sm.mk, Zpz_sc00084.1.g00420.1.am.mk, Zpz_sc02866.1.g00050.1.sm.mkhc, Zpz_sc02528.1.g00020.1.sm.mkhc, Zpz_sc01724.1.g00080.1.sm.mkhc,
Zpz_sc01689.1.g00190.1.am.mk, Zpz_sc04158.1.g00050.1.am.mk, Zpz_sc04592.1.g00020.1.sm.mkhc, Zpz_sc00264.1.g00340.1.sm.mkhc, Zpz_sc00735.1.g00120.1.sm.mkhc, Zpz_sc00067.1.g00270.1.sm.mk, Zpz_sc00419.1.g00250.1.sm.mkhc, Zpz_sc00999.1.g00090.1.sm.mkhc, Zpz_sc00161.1.g00290.1.sm.mk, Zpz_sc00517.1.g00160.1.sm.mkhc, Zpz_sc00756.1.g00030.1.am.mk, Zpz_sc01782.1.g00050.1.sm.mk, Zpz_sc02963.1.g00040.1.sm.mkhc, Zpz_sc01041.1.g00140.1.sm.mk, Zpz_sc00253.1.g00260.1.am.mk, Zpz_sc02248.1.g00020.1.sm.mkhc, Zpz_sc04960.1.g00010.1.sm.mk, Zpz_sc01305.1.g00180.1.am.mk, Zpz_sc01614.1.g00110.1.sm.mk, Zpz_sc00521.1.g00150.1.sm.mk, Zpz_sc00031.1.g00370.1.sm.mkhc, Zpz_sc00661.1.g00360.1.sm.mkhc, Zpz_sc01709.1.g00040.1.am.mk, Zpz_sc00385.1.g00570.1.sm.mk, Zpz_sc01668.1.g00210.1.am.mk,
Zpz_sc00244.1.g00150.1.am.mk, Zpz_sc01076.1.g00110.1.sm.mkhc, Zpz_sc01210.1.g00130.1.sm.mk, Zpz_sc02662.1.g00080.1.sm.mkhc, Zpz_sc02629.1.g00030.1.sm.mkhc, Zpz_sc00632.1.g00040.1.sm.mk, Zpz_sc00069.1.g00220.1.sm.mk, Zpz_sc01555.1.g00100.1.sm.mk, Zpz_sc00733.1.g00210.1.am.mk, Zpz_sc00187.1.g00650.1.am.mk, Zpz_sc03497.1.g00020.1.am.mk, Zpz_sc01733.1.g00110.1.sm.mk, Zpz_sc00068.1.g00350.1.am.mkhc, Zpz_sc00418.1.g00040.1.sm.mkhc, Zpz_sc03260.1.g00010.1.sm.mkhc, Zpz_sc00189.1.g00220.1.sm.mkhc, Zpz_sc00378.1.g00090.1.sm.mk, Zpz_sc01416.1.g00120.1.sm.mkhc, Zpz_sc00697.1.g00420.1.sm.mkhc, Zpz_sc02851.1.g00130.1.am.mk, Zpz_sc00856.1.g00310.1.sm.mk, Zpz_sc00421.1.g00180.1.am.mk, Zpz_sc00426.1.g00340.1.am.mk, Zpz_sc00130.1.g00320.1.sm.mkhc, Zpz_sc00746.1.g00220.1.am.mk,
Zpz_sc00066.1.g00010.1.sm.mk, Zpz_sc00001.1.g01910.1.sm.mkhc, Zpz_sc00919.1.g00180.1.sm.mk, Zpz_sc01032.1.g00240.1.sm.mkhc, Zpz_sc00091.1.g00110.1.sm.mkhc, Zpz_sc00339.1.g00220.1.sm.mkhc, Zpz_sc00889.1.g00220.1.sm.mkhc, Zpz_sc00034.1.g00620.1.sm.mk, Zpz_sc00805.1.g00070.1.sm.mk, Zpz_sc00258.1.g00090.1.sm.mkhc, Zpz_sc00412.1.g00270.1.sm.mkhc, Zpz_sc00263.1.g00230.1.sm.mkhc, Zpz_sc01226.1.g00070.1.sm.mk, Zpz_sc00084.1.g00370.1.es.mkhc, Zpz_sc01282.1.g00020.1.am.mk, Zpz_sc02584.1.g00070.1.sm.mkhc, Zpz_sc00115.1.g00400.1.sm.mkhc, Zpz_sc04879.1.g00010.1.am.mk, Zpz_sc01140.1.g00060.1.sm.mk, Zpz_sc01710.1.g00010.1.sm.mk, Zpz_sc00517.1.g00130.1.am.mk, Zpz_sc00050.1.g00560.1.am.mk, Zpz_sc00084.1.g00690.1.sm.mkhc, Zpz_sc00007.1.g00470.1.sm.mk, Zpz_sc04732.1.g00020.1.am.mk,
Zpz_sc01544.1.g00010.1.sm.mk, Zpz_sc01635.1.g00030.1.sm.mk, Zpz_sc03273.1.g00050.1.sm.mkhc, Zpz_sc00524.1.g00090.1.sm.mkhc, Zpz_sc01132.1.g00220.1.sm.mkhc, Zpz_sc00591.1.g00030.1.sm.mk, Zpz_sc03564.1.g00040.1.sm.mkhc, Zpz_sc01291.1.g00110.1.am.mkhc, Zpz_sc01241.1.g00040.1.am.mkhc, Zpz_sc01212.1.g00020.1.am.mk, Zpz_sc03929.1.g00030.1.sm.mk, Zpz_sc01689.1.g00150.1.sm.mkhc, Zpz_sc00007.1.g01500.1.sm.mkhc, Zpz_sc00918.1.g00210.1.sm.mkhc, Zpz_sc00470.1.g00300.1.am.mkhc, Zpz_sc02473.1.g00010.1.sm.mkhc, Zpz_sc01109.1.g00150.1.am.mk, Zpz_sc02349.1.g00080.1.sm.mkhc, Zpz_sc00947.1.g00040.1.am.mk, Zpz_sc00263.1.g00040.1.sm.mkhc, Zpz_sc00121.1.g00680.1.sm.mkhc, Zpz_sc00894.1.g00170.1.sm.mk, Zpz_sc00031.1.g01060.1.am.mk, Zpz_sc02434.1.g00030.1.am.mk, Zpz_sc02364.1.g00050.1.am.mk,
Zpz_sc01721.1.g00150.1.am.mk, Zpz_sc00055.1.g00100.1.sm.mk, Zpz_sc01146.1.g00200.1.sm.mkhc, Zpz_sc01403.1.g00170.1.sm.mk, Zpz_sc00269.1.g00280.1.am.mkhc, Zpz_sc00018.1.g00240.1.am.mk, Zpz_sc02919.1.g00100.1.am.mk, Zpz_sc02797.1.g00010.1.am.mk, Zpz_sc00522.1.g00030.1.sm.mkhc, Zpz_sc00550.1.g00370.1.sm.mk, Zpz_sc00822.1.g00050.1.sm.mkhc, Zpz_sc00096.1.g00200.1.sm.mkhc, Zpz_sc00146.1.g00590.1.sm.mkhc, Zpz_sc04115.1.g00010.1.am.mkhc, Zpz_sc01401.1.g00040.1.sm.mkhc, Zpz_sc01165.1.g00200.1.sm.mkhc, Zpz_sc00258.1.g00160.1.sm.mkhc, Zpz_sc04654.1.g00010.1.sm.mk, Zpz_sc02559.1.g00020.1.sm.mk, Zpz_sc00660.1.g00220.1.am.mk, Zpz_sc00040.1.g00400.1.am.mk, Zpz_sc01948.1.g00090.1.am.mk, Zpz_sc00007.1.g00370.1.am.mk, Zpz_sc00908.1.g00160.1.sm.mk, Zpz_sc01697.1.g00070.1.am.mkhc,
Zpz_sc04145.1.g00070.1.sm.mk, Zpz_sc04949.1.g00020.1.sm.mk, Zpz_sc01011.1.g00050.1.am.mk, Zpz_sc00816.1.g00060.1.am.mk, Zpz_sc00234.1.g00150.1.sm.mkhc, Zpz_sc01414.1.g00050.1.sm.mkhc, Zpz_sc00584.1.g00060.1.am.mk, Zpz_sc02036.1.g00050.1.es.mkhc, Zpz_sc01503.1.g00010.1.am.mk, Zpz_sc00068.1.g00310.1.am.mk, Zpz_sc00389.1.g00410.1.sm.mk, Zpz_sc00634.1.g00160.1.sm.mk, Zpz_sc00805.1.g00060.1.sm.mkhc, Zpz_sc00927.1.g00020.1.sm.mkhc, Zpz_sc00032.1.g00340.1.am.mk, Zpz_sc00357.1.g00350.1.sm.mkhc, Zpz_sc01432.1.g00030.1.am.mk, Zpz_sc00484.1.g00110.1.sm.mk, Zpz_sc01559.1.g00040.1.sm.mkhc, Zpz_sc00013.1.g01420.1.sm.mk, Zpz_sc00346.1.g00420.1.sm.mkhc, Zpz_sc04860.1.g00020.1.sm.mkhc, Zpz_sc01328.1.g00020.1.sm.mk, Zpz_sc02416.1.g00020.1.sm.mkhc, Zpz_sc00339.1.g00110.1.sm.mkhc,
Zpz_sc00124.1.g00160.1.sm.mkhc, Zpz_sc01312.1.g00140.1.sm.mkhc, Zpz_sc00176.1.g00110.1.am.mk, Zpz_sc01516.1.g00100.1.am.mk, Zpz_sc00628.1.g00120.1.sm.mk, Zpz_sc02243.1.g00160.1.sm.mk, Zpz_sc02557.1.g00020.1.sm.mkhc, Zpz_sc00194.1.g00240.1.am.mk, Zpz_sc01554.1.g00070.1.am.mkhc, Zpz_sc03460.1.g00020.1.am.mkhc, Zpz_sc00948.1.g00060.1.am.mkhc, Zpz_sc00013.1.g00610.1.sm.mk, Zpz_sc00899.1.g00140.1.sm.mkhc, Zpz_sc00471.1.g00170.1.am.mk, Zpz_sc00962.1.g00180.1.sm.mkhc, Zpz_sc00367.1.g00130.1.sm.mkhc, Zpz_sc00883.1.g00200.1.sm.mk, Zpz_sc02182.1.g00050.1.sm.mkhc, Zpz_sc03377.1.g00050.1.sm.mk, Zpz_sc03839.1.g00040.1.sm.mkhc, Zpz_sc00117.1.g00140.1.am.mk, Zpz_sc00382.1.g00430.1.am.mk, Zpz_sc03706.1.g00020.1.sm.mk, Zpz_sc04242.1.g00010.1.am.mk, Zpz_sc00095.1.g00460.1.sm.mkhc,
Zpz_sc00258.1.g00450.1.sm.mkhc, Zpz_sc01496.1.g00140.1.sm.mkhc, Zpz_sc02175.1.g00020.1.am.mk, Zpz_sc01302.1.g00040.1.am.mkhc, Zpz_sc00095.1.g00030.1.sm.mkhc, Zpz_sc00088.1.g00210.1.am.mkhc, Zpz_sc00056.1.g00270.1.sm.mk, Zpz_sc02137.1.g00080.1.sm.mkhc, Zpz_sc01183.1.g00090.1.sm.mk, Zpz_sc01202.1.g00120.1.sm.mk, Zpz_sc00554.1.g00280.1.am.mk, Zpz_sc01605.1.g00030.1.sm.mk, Zpz_sc00057.1.g00370.1.sm.mkhc, Zpz_sc00074.1.g00040.1.sm.mk, Zpz_sc00656.1.g00050.1.sm.mk, Zpz_sc00328.1.g00150.1.am.mk, Zpz_sc00691.1.g00150.1.am.mk, Zpz_sc01828.1.g00100.1.sm.mk, Zpz_sc00496.1.g00150.1.sm.mkhc, Zpz_sc01482.1.g00080.1.sm.mkhc, Zpz_sc00208.1.g00270.1.sm.mkhc, Zpz_sc00208.1.g00410.1.sm.mk, Zpz_sc03570.1.g00010.1.sm.mkhc, Zpz_sc00626.1.g00150.1.am.mk, Zpz_sc01124.1.g00020.1.sm.mkhc,
Zpz_sc00521.1.g00070.1.sm.mkhc, Zpz_sc02750.1.g00010.1.sm.mkhc, Zpz_sc01588.1.g00050.1.sm.mk, Zpz_sc02835.1.g00020.1.sm.mkhc, Zpz_sc01087.1.g00060.1.sm.mk, Zpz_sc04688.1.g00020.1.am.mk, Zpz_sc03249.1.g00060.1.am.mk, Zpz_sc00111.1.g00110.1.sm.mkhc, Zpz_sc03920.1.g00050.1.es.mkhc, Zpz_sc00524.1.g00190.1.sm.mkhc, Zpz_sc00357.1.g00230.1.sm.mk, Zpz_sc00947.1.g00120.1.am.mkhc, Zpz_sc03371.1.g00060.1.sm.mk, Zpz_sc00393.1.g00040.1.sm.mkhc, Zpz_sc02317.1.g00140.1.am.mk, Zpz_sc00671.1.g00180.1.sm.mkhc, Zpz_sc00187.1.g00470.1.am.mkhc, Zpz_sc02581.1.g00080.1.am.mk, Zpz_sc00906.1.g00050.1.sm.mkhc, Zpz_sc00606.1.g00150.1.am.mkhc, Zpz_sc00297.1.g00190.1.sm.mk, Zpz_sc00713.1.g00270.1.am.mk, Zpz_sc04330.1.g00040.1.am.mk, Zpz_sc02242.1.g00090.1.sm.mk, Zpz_sc00077.1.g00140.1.sm.mk,
Zpz_sc01020.1.g00080.1.am.mk, Zpz_sc01253.1.g00230.1.sm.mkhc, Zpz_sc01014.1.g00050.1.sm.mkhc, Zpz_sc02505.1.g00040.1.am.mkhc, Zpz_sc01846.1.g00150.1.am.mkhc, Zpz_sc04145.1.g00060.1.am.mk, Zpz_sc00839.1.g00050.1.am.mkhc, Zpz_sc03585.1.g00020.1.sm.mkhc, Zpz_sc02680.1.g00110.1.am.mk, Zpz_sc03024.1.g00100.1.sm.mk, Zpz_sc00587.1.g00030.1.sm.mk, Zpz_sc01258.1.g00100.1.am.mk, Zpz_sc01945.1.g00040.1.sm.mkhc, Zpz_sc00206.1.g00500.1.am.mk, Zpz_sc01683.1.g00170.1.es.mkhc, Zpz_sc00316.1.g00020.1.sm.mk, Zpz_sc00022.1.g00590.1.sm.mkhc, Zpz_sc00509.1.g00260.1.sm.mkhc, Zpz_sc00226.1.g00220.1.am.mk, Zpz_sc00002.1.g00420.1.am.mk, Zpz_sc02657.1.g00050.1.sm.mkhc, Zpz_sc03673.1.g00040.1.am.mk, Zpz_sc00779.1.g00100.1.sm.mkhc, Zpz_sc00712.1.g00120.1.am.mkhc, Zpz_sc02507.1.g00040.1.sm.mkhc,
Zpz_sc00227.1.g00450.1.am.mk, Zpz_sc01684.1.g00060.1.am.mk, Zpz_sc01610.1.g00100.1.sm.mk, Zpz_sc00001.1.g02550.1.sm.mkhc, Zpz_sc02535.1.g00060.1.sm.mk, Zpz_sc00090.1.g00580.1.am.mk, Zpz_sc02317.1.g00010.1.sm.mkhc, Zpz_sc00039.1.g00080.1.am.mk, Zpz_sc01932.1.g00100.1.sm.mkhc, Zpz_sc00023.1.g00370.1.sm.mkhc, Zpz_sc04445.1.g00020.1.am.mk, Zpz_sc01700.1.g00080.1.am.mk, Zpz_sc00097.1.g00270.1.sm.mkhc, Zpz_sc03467.1.g00060.1.am.mk, Zpz_sc00645.1.g00130.1.am.mk, Zpz_sc00752.1.g00060.1.sm.mkhc, Zpz_sc00234.1.g00450.1.sm.mk, Zpz_sc00939.1.g00100.1.am.mk, Zpz_sc04321.1.g00010.1.sm.mkhc, Zpz_sc03745.1.g00040.1.am.mk, Zpz_sc02693.1.g00030.1.am.mk, Zpz_sc00221.1.g00100.1.am.mkhc, Zpz_sc03797.1.g00010.1.sm.mkhc, Zpz_sc00007.1.g00920.1.am.mkhc, Zpz_sc01584.1.g00140.1.am.mk,
Zpz_sc00140.1.g00090.1.am.mk, Zpz_sc02902.1.g00020.1.am.mk, Zpz_sc00452.1.g00300.1.sm.mkhc, Zpz_sc03453.1.g00020.1.sm.mkhc, Zpz_sc02493.1.g00120.1.sm.mkhc, Zpz_sc00286.1.g00280.1.am.mk, Zpz_sc00916.1.g00220.1.sm.mk, Zpz_sc00713.1.g00260.1.am.mk, Zpz_sc00896.1.g00190.1.am.mk, Zpz_sc02185.1.g00060.1.sm.mk, Zpz_sc01129.1.g00160.1.am.mk, Zpz_sc00900.1.g00080.1.am.mkhc, Zpz_sc00172.1.g00050.1.sm.mk, Zpz_sc00223.1.g00180.1.am.mk, Zpz_sc00522.1.g00100.1.sm.mkhc, Zpz_sc01122.1.g00090.1.am.mk, Zpz_sc04674.1.g00030.1.sm.mkhc, Zpz_sc00011.1.g00270.1.am.mkhc, Zpz_sc01999.1.g00070.1.sm.mkhc, Zpz_sc00918.1.g00090.1.am.mk, Zpz_sc00376.1.g00130.1.am.mkhc, Zpz_sc02780.1.g00060.1.sm.mk, Zpz_sc03534.1.g00060.1.sm.mk, Zpz_sc01486.1.g00010.1.sm.mkhc, Zpz_sc00636.1.g00240.1.sm.mkhc,
Zpz_sc00017.1.g01120.1.am.mkhc, Zpz_sc00196.1.g00130.1.sm.mk, Zpz_sc03355.1.g00010.1.am.mk, Zpz_sc00278.1.g00060.1.am.mkhc, Zpz_sc00546.1.g00040.1.am.mkhc, Zpz_sc01681.1.g00130.1.sm.mkhc, Zpz_sc01251.1.g00110.1.sm.mkhc, Zpz_sc00266.1.g00110.1.am.mk, Zpz_sc01118.1.g00060.1.sm.mkhc, Zpz_sc01101.1.g00060.1.sm.mkhc, Zpz_sc00103.1.g00730.1.am.mk, Zpz_sc01916.1.g00100.1.sm.mkhc, Zpz_sc01430.1.g00100.1.sm.mkhc, Zpz_sc00259.1.g00300.1.sm.mk, Zpz_sc00214.1.g00150.1.sm.mkhc, Zpz_sc01254.1.g00050.1.sm.mk, Zpz_sc00407.1.g00270.1.am.mkhc, Zpz_sc00491.1.g00170.1.sm.mkhc, Zpz_sc00801.1.g00060.1.am.mk, Zpz_sc01360.1.g00030.1.am.mkhc, Zpz_sc00927.1.g00060.1.am.mk, Zpz_sc04139.1.g00030.1.am.mk, Zpz_sc00146.1.g00320.1.sm.mk, Zpz_sc00835.1.g00060.1.sm.mkhc, Zpz_sc01453.1.g00080.1.am.mk,
Zpz_sc01417.1.g00070.1.sm.mkhc, Zpz_sc01796.1.g00020.1.sm.mkhc, Zpz_sc02997.1.g00040.1.sm.mkhc, Zpz_sc01324.1.g00050.1.sm.mk, Zpz_sc00155.1.g00200.1.am.mkhc, Zpz_sc00526.1.g00240.1.am.mk, Zpz_sc01553.1.g00110.1.am.mk, Zpz_sc00103.1.g00630.1.sm.mkhc, Zpz_sc02528.1.g00100.1.sm.mkhc, Zpz_sc01770.1.g00070.1.am.mk, Zpz_sc00069.1.g00270.1.am.mk, Zpz_sc00787.1.g00020.1.sm.mk, Zpz_sc03612.1.g00060.1.sm.mkhc, Zpz_sc00172.1.g00030.1.sm.mkhc, Zpz_sc00702.1.g00100.1.am.mk, Zpz_sc00483.1.g00240.1.sm.mkhc, Zpz_sc00760.1.g00110.1.sm.mkhc, Zpz_sc03702.1.g00020.1.sm.mkhc, Zpz_sc00206.1.g00190.1.am.mk, Zpz_sc02307.1.g00110.1.sm.mk, Zpz_sc00533.1.g00140.1.sm.mkhc, Zpz_sc03016.1.g00040.1.am.mk, Zpz_sc03810.1.g00030.1.sm.mk, Zpz_sc01476.1.g00010.1.sm.mkhc, Zpz_sc00169.1.g00360.1.am.mk,
Zpz_sc01202.1.g00130.1.sm.mkhc, Zpz_sc00269.1.g00130.1.sm.mk, Zpz_sc02964.1.g00020.1.am.mk, Zpz_sc00453.1.g00150.1.sm.mkhc, Zpz_sc00157.1.g00290.1.am.mk, Zpz_sc02124.1.g00140.1.sm.mkhc, Zpz_sc00986.1.g00160.1.am.mk, Zpz_sc01594.1.g00110.1.sm.mkhc, Zpz_sc03942.1.g00050.1.sm.mk, Zpz_sc01430.1.g00160.1.am.mk, Zpz_sc00706.1.g00010.1.am.mk, Zpz_sc00084.1.g00510.1.sm.mkhc, Zpz_sc00050.1.g00610.1.am.mk, Zpz_sc00024.1.g00700.1.am.mk, Zpz_sc02865.1.g00070.1.am.mk, Zpz_sc00302.1.g00320.1.sm.mkhc, Zpz_sc01762.1.g00110.1.sm.mk, Zpz_sc03864.1.g00050.1.sm.mkhc, Zpz_sc01397.1.g00220.1.sm.mkhc, Zpz_sc00495.1.g00490.1.sm.mkhc, Zpz_sc01086.1.g00100.1.sm.mkhc, Zpz_sc04956.1.g00030.1.am.mk, Zpz_sc00197.1.g00200.1.sm.mk, Zpz_sc04403.1.g00030.1.am.mk, Zpz_sc02234.1.g00030.1.sm.mkhc,
Zpz_sc00090.1.g00730.1.sm.mkhc, Zpz_sc00186.1.g00240.1.sm.mkhc, Zpz_sc01647.1.g00030.1.sm.mkhc, Zpz_sc00015.1.g00680.1.am.mkhc, Zpz_sc00241.1.g00080.1.am.mk, Zpz_sc00020.1.g00290.1.am.mk, Zpz_sc00003.1.g01840.1.sm.mkhc, Zpz_sc00470.1.g00220.1.am.mk, Zpz_sc01710.1.g00100.1.am.mk, Zpz_sc01852.1.g00080.1.sm.mkhc, Zpz_sc00237.1.g00590.1.sm.mkhc, Zpz_sc03530.1.g00080.1.sm.mkhc, Zpz_sc02179.1.g00020.1.sm.mkhc, Zpz_sc01970.1.g00100.1.am.mk, Zpz_sc01162.1.g00050.1.am.mkhc, Zpz_sc00591.1.g00220.1.am.mkhc, Zpz_sc00486.1.g00130.1.sm.mk, Zpz_sc00125.1.g00370.1.sm.mk, Zpz_sc03246.1.g00050.1.am.mk, Zpz_sc00738.1.g00100.1.sm.mkhc, Zpz_sc00606.1.g00020.1.sm.mkhc, Zpz_sc01476.1.g00050.1.sm.mkhc, Zpz_sc00316.1.g00170.1.sm.mkhc, Zpz_sc00511.1.g00190.1.am.mk, Zpz_sc01309.1.g00070.1.sm.mkhc,
Zpz_sc00459.1.g00060.1.sm.mkhc, Zpz_sc00001.1.g02600.1.sm.mk, Zpz_sc00527.1.g00330.1.sm.mkhc, Zpz_sc00172.1.g00320.1.sm.mkhc, Zpz_sc01746.1.g00080.1.sm.mk, Zpz_sc02496.1.g00040.1.sm.mkhc, Zpz_sc01733.1.g00040.1.sm.mk, Zpz_sc02800.1.g00060.1.sm.mkhc, Zpz_sc00084.1.g00660.1.am.mkhc, Zpz_sc00403.1.g00100.1.sm.mk, Zpz_sc00251.1.g00030.1.sm.mkhc, Zpz_sc00458.1.g00040.1.sm.mkhc, Zpz_sc00122.1.g00200.1.sm.mkhc, Zpz_sc00227.1.g00270.1.am.mk, Zpz_sc00682.1.g00120.1.sm.mkhc, Zpz_sc00438.1.g00250.1.sm.mk, Zpz_sc00420.1.g00010.1.sm.mkhc, Zpz_sc00158.1.g00090.1.am.mkhc, Zpz_sc00723.1.g00080.1.sm.mk, Zpz_sc03887.1.g00010.1.am.mk, Zpz_sc00141.1.g00450.1.am.mk, Zpz_sc00024.1.g00650.1.sm.mkhc, Zpz_sc01770.1.g00100.1.sm.mk, Zpz_sc01431.1.g00010.1.am.mk, Zpz_sc00313.1.g00220.1.sm.mkhc,
Zpz_sc01103.1.g00180.1.am.mkhc, Zpz_sc02237.1.g00040.1.sm.mkhc, Zpz_sc01027.1.g00060.1.am.mk, Zpz_sc00589.1.g00120.1.es.mkhc, Zpz_sc00796.1.g00130.1.sm.mkhc, Zpz_sc03882.1.g00030.1.sm.mkhc, Zpz_sc01251.1.g00140.1.am.mk, Zpz_sc00529.1.g00110.1.sm.mkhc, Zpz_sc00793.1.g00140.1.sm.mk, Zpz_sc02686.1.g00050.1.sm.mkhc, Zpz_sc02460.1.g00010.1.am.mk, Zpz_sc00055.1.g00150.1.sm.mkhc, Zpz_sc01642.1.g00040.1.sm.mkhc, Zpz_sc01057.1.g00160.1.sm.mk, Zpz_sc01438.1.g00100.1.am.mk, Zpz_sc00058.1.g00300.1.sm.mk, Zpz_sc02735.1.g00050.1.am.mkhc, Zpz_sc00707.1.g00060.1.sm.mkhc, Zpz_sc01229.1.g00130.1.am.mk, Zpz_sc00586.1.g00150.1.am.mkhc, Zpz_sc00393.1.g00090.1.am.mkhc, Zpz_sc01603.1.g00100.1.am.mk, Zpz_sc02012.1.g00010.1.sm.mk, Zpz_sc00318.1.g00330.1.am.mkhc, Zpz_sc02224.1.g00060.1.sm.mkhc,
Zpz_sc04102.1.g00030.1.am.mk, Zpz_sc00058.1.g00080.1.sm.mkhc, Zpz_sc02646.1.g00030.1.am.mk, Zpz_sc00300.1.g00030.1.sm.mkhc, Zpz_sc00779.1.g00060.1.sm.mk, Zpz_sc00050.1.g01000.1.sm.mk, Zpz_sc00389.1.g00380.1.am.mkhc, Zpz_sc02291.1.g00100.1.sm.mkhc, Zpz_sc04566.1.g00030.1.sm.mkhc, Zpz_sc01857.1.g00090.1.sm.mkhc, Zpz_sc00165.1.g00130.1.sm.mk, Zpz_sc01893.1.g00140.1.am.mk, Zpz_sc01131.1.g00130.1.am.mk, Zpz_sc01066.1.g00210.1.sm.mkhc, Zpz_sc00506.1.g00170.1.am.mk, Zpz_sc00206.1.g00390.1.am.mk, Zpz_sc03118.1.g00010.1.am.mk, Zpz_sc00234.1.g00360.1.sm.mkhc, Zpz_sc00003.1.g01950.1.sm.mkhc, Zpz_sc00103.1.g00180.1.sm.mkhc, Zpz_sc02717.1.g00100.1.am.mk, Zpz_sc00227.1.g00150.1.sm.mkhc, Zpz_sc04209.1.g00010.1.am.mk, Zpz_sc01055.1.g00170.1.sm.mkhc, Zpz_sc02866.1.g00010.1.am.mk,
Zpz_sc00042.1.g00390.1.sm.mk, Zpz_sc00110.1.g00390.1.am.mk, Zpz_sc03668.1.g00080.1.am.mk, Zpz_sc00901.1.g00150.1.am.mk, Zpz_sc00121.1.g00340.1.sm.mk, Zpz_sc03448.1.g00090.1.sm.mk, Zpz_sc00462.1.g00020.1.am.mkhc, Zpz_sc00275.1.g00130.1.am.mk, Zpz_sc00243.1.g00210.1.sm.mk, Zpz_sc04388.1.g00030.1.sm.mk, Zpz_sc01147.1.g00100.1.am.mk, Zpz_sc02550.1.g00020.1.sm.mkhc, Zpz_sc01983.1.g00050.1.sm.mk, Zpz_sc02865.1.g00080.1.sm.mkhc, Zpz_sc00532.1.g00100.1.sm.mkhc, Zpz_sc00004.1.g01040.1.sm.mkhc, Zpz_sc03786.1.g00030.1.am.mk, Zpz_sc00017.1.g00800.1.sm.mkhc, Zpz_sc00603.1.g00060.1.sm.mk, Zpz_sc01579.1.g00080.1.sm.mkhc, Zpz_sc01567.1.g00070.1.am.mk, Zpz_sc04408.1.g00030.1.sm.mkhc, Zpz_sc02122.1.g00020.1.am.mk, Zpz_sc00854.1.g00040.1.sm.mk, Zpz_sc00875.1.g00010.1.sm.mk,
Zpz_sc02528.1.g00030.1.sm.mkhc, Zpz_sc01521.1.g00080.1.sm.mkhc, Zpz_sc01326.1.g00040.1.sm.mkhc, Zpz_sc02012.1.g00110.1.sm.mkhc, Zpz_sc00987.1.g00110.1.sm.mk, Zpz_sc00357.1.g00300.1.am.mk, Zpz_sc00251.1.g00110.1.am.mkhc, Zpz_sc00645.1.g00170.1.am.mk, Zpz_sc01248.1.g00250.1.sm.mk, Zpz_sc02438.1.g00070.1.am.mkhc, Zpz_sc00050.1.g00630.1.am.mk, Zpz_sc02400.1.g00140.1.am.mk, Zpz_sc03391.1.g00020.1.sm.mk, Zpz_sc00391.1.g00220.1.am.mk, Zpz_sc00358.1.g00130.1.am.mkhc, Zpz_sc02556.1.g00030.1.sm.mk, Zpz_sc04074.1.g00060.1.am.mk, Zpz_sc00200.1.g00090.1.sm.mk, Zpz_sc03089.1.g00010.1.sm.mkhc, Zpz_sc03651.1.g00010.1.am.mk, Zpz_sc03597.1.g00070.1.am.mkhc, Zpz_sc02775.1.g00060.1.sm.mk, Zpz_sc00518.1.g00080.1.sm.mkhc, Zpz_sc01629.1.g00010.1.sm.mkhc, Zpz_sc01431.1.g00020.1.am.mk,
Zpz_sc00214.1.g00060.1.sm.mkhc, Zpz_sc02515.1.g00070.1.am.mkhc, Zpz_sc01636.1.g00090.1.am.mkhc, Zpz_sc03118.1.g00110.1.sm.mkhc, Zpz_sc00045.1.g00210.1.sm.mk, Zpz_sc01551.1.g00060.1.sm.mk, Zpz_sc01527.1.g00160.1.sm.mkhc, Zpz_sc02185.1.g00080.1.sm.mkhc, Zpz_sc00399.1.g00140.1.sm.mkhc, Zpz_sc02334.1.g00020.1.sm.mkhc, Zpz_sc00020.1.g00140.1.sm.mkhc, Zpz_sc00465.1.g00080.1.sm.mkhc, Zpz_sc01498.1.g00040.1.sm.mk, Zpz_sc00142.1.g00720.1.am.mk, Zpz_sc00003.1.g01230.1.am.mkhc, Zpz_sc01218.1.g00230.1.sm.mk, Zpz_sc00046.1.g00740.1.sm.mk, Zpz_sc02772.1.g00030.1.sm.mkhc, Zpz_sc00621.1.g00180.1.sm.mkhc, Zpz_sc01553.1.g00140.1.sm.mkhc, Zpz_sc00003.1.g02180.1.am.mk, Zpz_sc01115.1.g00250.1.sm.mkhc, Zpz_sc05342.1.g00020.1.am.mk, Zpz_sc00274.1.g00140.1.sm.mk, Zpz_sc00094.1.g00270.1.am.mk,
Zpz_sc00232.1.g00550.1.am.mk, Zpz_sc00298.1.g00300.1.sm.mkhc, Zpz_sc00760.1.g00170.1.sm.mk, Zpz_sc03383.1.g00020.1.sm.mk, Zpz_sc00207.1.g00060.1.sm.mkhc, Zpz_sc00035.1.g00090.1.am.mk, Zpz_sc00174.1.g00500.1.am.mkhc, Zpz_sc03188.1.g00050.1.am.mk, Zpz_sc00036.1.g00630.1.sm.mk, Zpz_sc00013.1.g00710.1.sm.mkhc, Zpz_sc04280.1.g00070.1.sm.mk, Zpz_sc04569.1.g00020.1.am.mk, Zpz_sc02047.1.g00050.1.am.mkhc, Zpz_sc01322.1.g00190.1.am.mkhc, Zpz_sc00188.1.g00410.1.sm.mk, Zpz_sc00206.1.g00300.1.sm.mk, Zpz_sc02116.1.g00080.1.sm.mkhc, Zpz_sc02716.1.g00100.1.am.mk, Zpz_sc00002.1.g00730.1.am.mk, Zpz_sc04102.1.g00010.1.am.mk, Zpz_sc00857.1.g00170.1.am.mk, Zpz_sc00695.1.g00060.1.am.mk, Zpz_sc00446.1.g00130.1.sm.mkhc, Zpz_sc00244.1.g00200.1.am.mk, Zpz_sc00470.1.g00130.1.am.mkhc,
Zpz_sc03298.1.g00040.1.sm.mk, Zpz_sc00096.1.g00020.1.sm.mkhc, Zpz_sc00339.1.g00310.1.am.mk, Zpz_sc01845.1.g00050.1.am.mk, Zpz_sc01750.1.g00090.1.am.mk, Zpz_sc01559.1.g00230.1.am.mk, Zpz_sc02658.1.g00060.1.sm.mkhc, Zpz_sc04603.1.g00030.1.am.mk, Zpz_sc00358.1.g00160.1.sm.mkhc, Zpz_sc00475.1.g00140.1.am.mk, Zpz_sc00794.1.g00280.1.sm.mk, Zpz_sc01531.1.g00140.1.sm.mkhc, Zpz_sc01705.1.g00050.1.sm.mk, Zpz_sc00018.1.g00420.1.am.mk, Zpz_sc02754.1.g00020.1.sm.mkhc, Zpz_sc00927.1.g00270.1.am.mk, Zpz_sc00030.1.g00430.1.am.mk, Zpz_sc02276.1.g00040.1.sm.mk, Zpz_sc01525.1.g00100.1.sm.mkhc, Zpz_sc02131.1.g00070.1.am.mkhc, Zpz_sc00031.1.g01050.1.sm.mk, Zpz_sc01045.1.g00360.1.am.mk, Zpz_sc00998.1.g00050.1.am.mk, Zpz_sc03920.1.g00060.1.am.mk, Zpz_sc00171.1.g00040.1.am.mkhc,
Zpz_sc00470.1.g00380.1.am.mk, Zpz_sc02159.1.g00090.1.sm.mkhc, Zpz_sc00717.1.g00310.1.am.mk, Zpz_sc02021.1.g00050.1.sm.mkhc, Zpz_sc00495.1.g00400.1.sm.mkhc, Zpz_sc01248.1.g00010.1.am.mk, Zpz_sc01405.1.g00070.1.sm.mkhc, Zpz_sc00555.1.g00160.1.am.mk, Zpz_sc00546.1.g00020.1.am.mk, Zpz_sc00034.1.g00850.1.am.mkhc, Zpz_sc00113.1.g00670.1.sm.mkhc, Zpz_sc03699.1.g00060.1.am.mk, Zpz_sc04189.1.g00030.1.am.mkhc, Zpz_sc00621.1.g00160.1.am.mk, Zpz_sc00644.1.g00200.1.am.mkhc, Zpz_sc00123.1.g00200.1.sm.mk, Zpz_sc03170.1.g00020.1.am.mkhc, Zpz_sc00150.1.g00300.1.sm.mkhc, Zpz_sc03221.1.g00060.1.am.mk, Zpz_sc00035.1.g00450.1.sm.mk, Zpz_sc00175.1.g00300.1.am.mkhc, Zpz_sc00707.1.g00150.1.sm.mkhc, Zpz_sc02816.1.g00030.1.sm.mkhc, Zpz_sc00552.1.g00110.1.sm.mkhc, Zpz_sc00780.1.g00130.1.sm.mkhc,
Zpz_sc01860.1.g00140.1.am.mk, Zpz_sc00039.1.g00540.1.sm.mk, Zpz_sc01058.1.g00040.1.sm.mk, Zpz_sc00596.1.g00030.1.am.mk, Zpz_sc00641.1.g00070.1.sm.mkhc, Zpz_sc00242.1.g00070.1.am.mkhc, Zpz_sc01229.1.g00030.1.sm.mkhc, Zpz_sc00725.1.g00060.1.sm.mk, Zpz_sc02361.1.g00030.1.sm.mk, Zpz_sc01478.1.g00220.1.am.mk, Zpz_sc00117.1.g00150.1.am.mk, Zpz_sc00018.1.g00220.1.sm.mkhc, Zpz_sc00086.1.g00430.1.am.mk, Zpz_sc01138.1.g00010.1.sm.mkhc, Zpz_sc01244.1.g00080.1.am.mk, Zpz_sc01528.1.g00140.1.sm.mkhc, Zpz_sc03214.1.g00050.1.sm.mkhc, Zpz_sc04521.1.g00020.1.am.mk, Zpz_sc00733.1.g00230.1.am.mk, Zpz_sc03627.1.g00010.1.am.mk, Zpz_sc04668.1.g00030.1.sm.mkhc, Zpz_sc00697.1.g00050.1.sm.mk, Zpz_sc00592.1.g00100.1.sm.mkhc, Zpz_sc01541.1.g00080.1.sm.mkhc, Zpz_sc00887.1.g00200.1.sm.mkhc,
Zpz_sc03534.1.g00090.1.sm.mkhc, Zpz_sc04069.1.g00050.1.sm.mkhc, Zpz_sc02121.1.g00030.1.am.mkhc, Zpz_sc00888.1.g00180.1.sm.mk, Zpz_sc03399.1.g00020.1.sm.mk, Zpz_sc00636.1.g00090.1.sm.mk, Zpz_sc02240.1.g00010.1.sm.mk, Zpz_sc01559.1.g00080.1.am.mk, Zpz_sc04240.1.g00020.1.sm.mk, Zpz_sc02323.1.g00030.1.am.mk, Zpz_sc02054.1.g00060.1.am.mk, Zpz_sc00172.1.g00540.1.sm.mkhc, Zpz_sc02705.1.g00060.1.am.mk, Zpz_sc01146.1.g00190.1.am.mk, Zpz_sc01115.1.g00240.1.am.mk, Zpz_sc00675.1.g00170.1.sm.mkhc, Zpz_sc00652.1.g00310.1.sm.mkhc, Zpz_sc00699.1.g00370.1.sm.mk, Zpz_sc01272.1.g00150.1.sm.mkhc, Zpz_sc00628.1.g00160.1.sm.mk, Zpz_sc01420.1.g00060.1.am.mk, Zpz_sc00386.1.g00010.1.am.mk, Zpz_sc01871.1.g00070.1.sm.mkhc, Zpz_sc03337.1.g00030.1.sm.mkhc, Zpz_sc01935.1.g00040.1.sm.mk,
Zpz_sc01218.1.g00070.1.sm.mk, Zpz_sc00261.1.g00540.1.sm.mkhc, Zpz_sc04897.1.g00040.1.am.mk, Zpz_sc00344.1.g00360.1.am.mk, Zpz_sc00406.1.g00360.1.sm.mkhc, Zpz_sc01957.1.g00090.1.am.mk, Zpz_sc00858.1.g00210.1.am.mkhc, Zpz_sc00132.1.g00340.1.sm.mkhc, Zpz_sc00103.1.g00170.1.am.mk, Zpz_sc03998.1.g00020.1.am.mk, Zpz_sc01287.1.g00170.1.am.mk, Zpz_sc02664.1.g00020.1.sm.mk, Zpz_sc00318.1.g00260.1.am.mk, Zpz_sc02401.1.g00090.1.sm.mkhc, Zpz_sc00562.1.g00060.1.sm.mkhc, Zpz_sc00385.1.g00400.1.am.mkhc, Zpz_sc01403.1.g00020.1.sm.mkhc, Zpz_sc00889.1.g00110.1.sm.mk, Zpz_sc00079.1.g00210.1.sm.mk, Zpz_sc00817.1.g00200.1.sm.mkhc, Zpz_sc01686.1.g00060.1.sm.mkhc, Zpz_sc03062.1.g00030.1.sm.mk, Zpz_sc02890.1.g00050.1.sm.mk, Zpz_sc00190.1.g00040.1.sm.mk, Zpz_sc00015.1.g00570.1.sm.mkhc,
Zpz_sc00119.1.g00550.1.am.mk, Zpz_sc00091.1.g00660.1.sm.mk, Zpz_sc00987.1.g00100.1.sm.mk, Zpz_sc00020.1.g00850.1.sm.mkhc, Zpz_sc00907.1.g00030.1.sm.mkhc, Zpz_sc02084.1.g00050.1.am.mk, Zpz_sc00804.1.g00120.1.sm.mk, Zpz_sc01232.1.g00010.1.sm.mk, Zpz_sc00017.1.g00150.1.sm.mkhc, Zpz_sc01198.1.g00120.1.am.mk, Zpz_sc01427.1.g00150.1.sm.mkhc, Zpz_sc01529.1.g00010.1.sm.mk, Zpz_sc00719.1.g00250.1.am.mk, Zpz_sc01826.1.g00020.1.am.mk, Zpz_sc02509.1.g00130.1.am.mk, Zpz_sc00220.1.g00350.1.sm.mkhc, Zpz_sc02572.1.g00050.1.sm.mkhc, Zpz_sc03540.1.g00040.1.am.mk, Zpz_sc02905.1.g00050.1.sm.mk, Zpz_sc00172.1.g00040.1.am.mk, Zpz_sc02896.1.g00010.1.am.mk, Zpz_sc02189.1.g00040.1.sm.mkhc, Zpz_sc01058.1.g00180.1.am.mk, Zpz_sc03416.1.g00080.1.sm.mkhc, Zpz_sc00069.1.g00360.1.sm.mkhc,
Zpz_sc00079.1.g00400.1.am.mk, Zpz_sc00022.1.g00290.1.sm.mkhc, Zpz_sc00084.1.g00450.1.sm.mkhc, Zpz_sc02893.1.g00020.1.sm.mkhc, Zpz_sc03946.1.g00060.1.sm.mkhc, Zpz_sc01713.1.g00110.1.am.mk, Zpz_sc00068.1.g00520.1.sm.mk, Zpz_sc01147.1.g00030.1.sm.mkhc, Zpz_sc02009.1.g00160.1.am.mkhc, Zpz_sc00276.1.g00290.1.am.mk, Zpz_sc00657.1.g00330.1.sm.mkhc, Zpz_sc00096.1.g00190.1.sm.mk, Zpz_sc00420.1.g00220.1.am.mkhc, Zpz_sc00050.1.g00860.1.am.mk, Zpz_sc00283.1.g00060.1.sm.mkhc, Zpz_sc01719.1.g00090.1.sm.mkhc, Zpz_sc01825.1.g00090.1.sm.mkhc, Zpz_sc00313.1.g00190.1.am.mk, Zpz_sc00933.1.g00070.1.sm.mkhc, Zpz_sc00031.1.g01160.1.sm.mkhc, Zpz_sc02794.1.g00070.1.am.mk, Zpz_sc03466.1.g00020.1.sm.mkhc, Zpz_sc02581.1.g00110.1.sm.mk, Zpz_sc00135.1.g00030.1.am.mk, Zpz_sc00889.1.g00020.1.sm.mkhc,
Zpz_sc01507.1.g00040.1.sm.mkhc, Zpz_sc03260.1.g00020.1.am.mk, Zpz_sc03689.1.g00060.1.am.mk, Zpz_sc04638.1.g00010.1.sm.mkhc, Zpz_sc01067.1.g00280.1.am.mk, Zpz_sc00031.1.g00260.1.am.mk, Zpz_sc00029.1.g00080.1.am.mk, Zpz_sc01709.1.g00120.1.sm.mk, Zpz_sc00433.1.g00320.1.am.mk, Zpz_sc01996.1.g00140.1.am.mk, Zpz_sc00238.1.g00080.1.sm.mk, Zpz_sc02867.1.g00030.1.am.mk, Zpz_sc03075.1.g00040.1.sm.mk, Zpz_sc00263.1.g00410.1.sm.mkhc, Zpz_sc02977.1.g00010.1.sm.mkhc, Zpz_sc03262.1.g00070.1.sm.mk, Zpz_sc00375.1.g00030.1.am.mk, Zpz_sc01879.1.g00190.1.sm.mkhc, Zpz_sc00336.1.g00120.1.sm.mkhc, Zpz_sc02009.1.g00020.1.sm.mkhc, Zpz_sc00041.1.g00300.1.am.mk, Zpz_sc02395.1.g00030.1.am.mkhc, Zpz_sc02442.1.g00150.1.am.mk, Zpz_sc00088.1.g00830.1.sm.mk, Zpz_sc00251.1.g00240.1.sm.mkhc,
Zpz_sc03849.1.g00010.1.sm.mkhc, Zpz_sc01032.1.g00100.1.sm.mk, Zpz_sc00197.1.g00160.1.sm.mkhc, Zpz_sc01126.1.g00070.1.sm.mkhc, Zpz_sc00687.1.g00310.1.sm.mk, Zpz_sc00034.1.g00130.1.sm.mk, Zpz_sc00951.1.g00060.1.sm.mkhc, Zpz_sc00158.1.g00220.1.sm.mkhc, Zpz_sc01054.1.g00060.1.am.mkhc, Zpz_sc01442.1.g00070.1.sm.mkhc, Zpz_sc00194.1.g00130.1.sm.mkhc, Zpz_sc02912.1.g00050.1.am.mk, Zpz_sc00161.1.g00030.1.sm.mkhc, Zpz_sc02677.1.g00060.1.sm.mkhc, Zpz_sc00267.1.g00040.1.am.mk, Zpz_sc01609.1.g00060.1.am.mk, Zpz_sc00097.1.g00380.1.sm.mkhc, Zpz_sc00363.1.g00180.1.sm.mkhc, Zpz_sc00485.1.g00040.1.sm.mk, Zpz_sc00529.1.g00190.1.sm.mkhc, Zpz_sc00108.1.g00620.1.am.mk, Zpz_sc01954.1.g00090.1.sm.mkhc, Zpz_sc02709.1.g00030.1.sm.mkhc, Zpz_sc03613.1.g00050.1.am.mk, Zpz_sc00294.1.g00160.1.sm.mk,
Zpz_sc01066.1.g00280.1.am.mk, Zpz_sc01152.1.g00010.1.sm.mkhc, Zpz_sc00187.1.g00510.1.am.mk, Zpz_sc01679.1.g00020.1.am.mk, Zpz_sc00735.1.g00220.1.sm.mk, Zpz_sc00014.1.g00180.1.sm.mk, Zpz_sc00355.1.g00120.1.sm.mkhc, Zpz_sc00819.1.g00090.1.sm.mkhc, Zpz_sc04806.1.g00020.1.am.mkhc, Zpz_sc00165.1.g00530.1.sm.mk, Zpz_sc02405.1.g00150.1.sm.mk, Zpz_sc00339.1.g00340.1.sm.mkhc, Zpz_sc00406.1.g00260.1.sm.mk, Zpz_sc04151.1.g00020.1.sm.mk, Zpz_sc00150.1.g00240.1.sm.mk, Zpz_sc02133.1.g00090.1.sm.mkhc, Zpz_sc00933.1.g00230.1.am.mk, Zpz_sc02465.1.g00020.1.sm.mkhc, Zpz_sc02717.1.g00030.1.sm.mkhc, Zpz_sc02978.1.g00070.1.am.mk, Zpz_sc00648.1.g00120.1.am.mk, Zpz_sc01879.1.g00130.1.sm.mk, Zpz_sc03028.1.g00050.1.sm.mkhc, Zpz_sc00915.1.g00010.1.am.mk, Zpz_sc00077.1.g00120.1.sm.mkhc
